Gluconeogenesis in Caballeronia hypogeia

Class: Carbohydrate biosynthesis. Proteins placed by automatic annotation (unreviewed entries).

Member: phosphoenolpyruvate carboxykinase (GTP) (EC 4.1.1.32). Genes: pckG (AWB79_00458, A0A157Z888)
  oxaloacetate + GTP = phosphoenolpyruvate + GDP + CO2 [RHEA:10388]
Member: pyruvate, water dikinase (EC 2.7.9.2). Genes: AWB79_03390 (A0A158BAZ3)
  pyruvate + ATP + H2O = phosphoenolpyruvate + AMP + phosphate + 2 H(+) [RHEA:11364]
Member: glucose-6-phosphate isomerase (EC 5.3.1.9). Genes: pgi (AWB79_04783, A0A158C5I9)
  alpha-D-glucose 6-phosphate = beta-D-fructose 6-phosphate [RHEA:11816]
Member: triose-phosphate isomerase (EC 5.3.1.1). Genes: tpiA (AWB79_02882, A0A158AX57), tpiA (AWB79_05122, A0A158CCA9)
  D-glyceraldehyde 3-phosphate = dihydroxyacetone phosphate [RHEA:18585]
